A KEGG organism pathway
Organism: Acinetobacter soli (Prokaryotes > Bacteria > other Gammaproteobacteria > Acinetobacter)
Genes are placed on KEGG's reference pathway by orthology. The organism may not use every step.

[Reaction sequence 1 (genes listed for only part of it)]
(1) L-Leucine <=> 4-Methyl-2-oxopentanoate. L-Leucine + 2-Oxoglutarate <=> 4-Methyl-2-oxopentanoate + L-Glutamate (R01090, EC 2.6.1.42). Catalysed by branched-chain amino acid aminotransferase: BEN76_15900.
(2) 4-Methyl-2-oxopentanoate + Enzyme N6-(lipoyl)lysine => [Dihydrolipoyllysine-residue (2-methylpropanoyl)transferase] S-(3-methylbutanoyl)dihydrolipoyllysine. Reaction R07601 then R07602. No gene is listed for this step.
(3) [Dihydrolipoyllysine-residue (2-methylpropanoyl)transferase] S-(3-methylbutanoyl)dihydrolipoyllysine => 3-Methylbutanoyl-CoA + Enzyme N6-(dihydrolipoyl)lysine. Reaction R04097. No gene is listed for this step.
(4) Enzyme N6-(dihydrolipoyl)lysine => Enzyme N6-(lipoyl)lysine. Enzyme N6-(dihydrolipoyl)lysine + NAD+ <=> Enzyme N6-(lipoyl)lysine + NADH + H+ (R07618, EC 1.8.1.4). Catalysed by dihydrolipoyl dehydrogenase: BEN76_06220, BEN76_00665, BEN76_10815.
(5) From the product of step 3: 3-Methylbutanoyl-CoA => 3-Methylcrotonyl-CoA. 3-Methylbutanoyl-CoA + FAD <=> 3-Methylcrotonyl-CoA + FADH2 (R04095, EC 1.3.8.4, 1.3.8.7). Catalysed by acyl-CoA dehydrogenase: BEN76_04860, BEN76_06890, BEN76_16420, BEN76_05500; isovaleryl-CoA dehydrogenase: BEN76_05250.
(6) 3-Methylcrotonyl-CoA => 3-Methylglutaconyl-CoA. ATP + 3-Methylcrotonyl-CoA + HCO3- <=> ADP + Orthophosphate + 3-Methylglutaconyl-CoA (R04138, EC 6.4.1.4). Catalysed by 3-methylcrotonyl-CoA carboxylase alpha subunit: BEN76_05235; 3-methylcrotonyl-CoA carboxylase beta subunit: BEN76_05245.
(7) 3-Methylglutaconyl-CoA <=> (S)-3-Hydroxy-3-methylglutaryl-CoA. (S)-3-Hydroxy-3-methylglutaryl-CoA <=> 3-Methylglutaconyl-CoA + H2O (R02085, EC 4.2.1.18). Catalysed by methylglutaconyl-CoA hydratase: BEN76_05240.
(8) (S)-3-Hydroxy-3-methylglutaryl-CoA => Acetoacetate. (S)-3-Hydroxy-3-methylglutaryl-CoA <=> Acetyl-CoA + Acetoacetate (R01360, EC 4.1.3.4). Catalysed by hydroxymethylglutaryl-CoA lyase: BEN76_05230.

[Further reactions]
Propanoyl-CoA => (S)-Methylmalonyl-CoA. ATP + Propanoyl-CoA + HCO3- <=> ADP + Orthophosphate + (S)-Methylmalonyl-CoA (R01859, EC 6.4.1.3). Catalysed by acetyl-CoA/propionyl-CoA/long-chain acyl-CoA carboxylase, biotin carboxylase, biotin carboxyl carrier protein: BEN76_02190.
(S)-2-Methylbutanoyl-CoA => 2-Methylbut-2-enoyl-CoA. (S)-2-Methylbutanoyl-CoA + Acceptor <=> 2-Methylbut-2-enoyl-CoA + Reduced acceptor (R03172, EC 1.3.8.1, 1.3.8.7). Catalysed by butyryl-CoA dehydrogenase: BEN76_16460, BEN76_05335; acyl-CoA dehydrogenase: BEN76_04860, BEN76_06890, BEN76_16420, BEN76_05500.
2-Methylbut-2-enoyl-CoA => (2S,3S)-3-Hydroxy-2-methylbutanoyl-CoA. (2S,3S)-3-Hydroxy-2-methylbutanoyl-CoA <=> 2-Methylbut-2-enoyl-CoA + H2O (R04204, EC 4.2.1.17). Catalysed by enoyl-CoA hydratase: BEN76_05340, BEN76_04705; 3-hydroxyacyl-CoA dehydrogenase / enoyl-CoA hydratase / 3-hydroxybutyryl-CoA epimerase: BEN76_00110; 3-hydroxyacyl-CoA dehydrogenase / enoyl-CoA hydratase / 3-hydroxybutyryl-CoA epimerase / enoyl-CoA isomerase: BEN76_14775.
(2S,3S)-3-Hydroxy-2-methylbutanoyl-CoA <=> 2-Methylacetoacetyl-CoA. (2S,3S)-3-Hydroxy-2-methylbutanoyl-CoA + NAD+ <=> 2-Methylacetoacetyl-CoA + NADH + H+ (R04203, EC 1.1.1.35). Catalysed by 3-hydroxyacyl-CoA dehydrogenase / enoyl-CoA hydratase / 3-hydroxybutyryl-CoA epimerase: BEN76_00110; 3-hydroxyacyl-CoA dehydrogenase / enoyl-CoA hydratase / 3-hydroxybutyryl-CoA epimerase / enoyl-CoA isomerase: BEN76_14775.
2-Methylacetoacetyl-CoA => Propanoyl-CoA + Acetyl-CoA. Propanoyl-CoA + Acetyl-CoA <=> CoA + 2-Methylacetoacetyl-CoA (R00927, EC 2.3.1.16). Catalysed by acetyl-CoA acyltransferase: fadA (BEN76_14770).
Acetyl-CoA <=> Acetoacetyl-CoA. 2 Acetyl-CoA <=> CoA + Acetoacetyl-CoA (R00238, EC 2.3.1.16, 2.3.1.9). Catalysed by acetyl-CoA C-acetyltransferase: BEN76_00115, BEN76_02195, BEN76_05795, BEN76_10080, BEN76_16435, BEN76_16455; acetyl-CoA acyltransferase: fadA.
2-Methylpropanoyl-CoA => 2-Methylprop-2-enoyl-CoA. 2-Methylpropanoyl-CoA + Acceptor <=> 2-Methylprop-2-enoyl-CoA + Reduced acceptor (R02661, EC 1.3.8.1, 1.3.8.7). Catalysed by butyryl-CoA dehydrogenase: BEN76_16460, BEN76_05335; acyl-CoA dehydrogenase: BEN76_04860, BEN76_06890, BEN76_16420, BEN76_05500.
2-Methylprop-2-enoyl-CoA => (S)-3-Hydroxyisobutyryl-CoA. 2-Methylprop-2-enoyl-CoA + H2O <=> (S)-3-Hydroxyisobutyryl-CoA (R04224, EC 4.2.1.17). Catalysed by enoyl-CoA hydratase: BEN76_05340, BEN76_04705; 3-hydroxyacyl-CoA dehydrogenase / enoyl-CoA hydratase / 3-hydroxybutyryl-CoA epimerase: BEN76_00110; 3-hydroxyacyl-CoA dehydrogenase / enoyl-CoA hydratase / 3-hydroxybutyryl-CoA epimerase / enoyl-CoA isomerase: BEN76_14775.
(S)-3-Hydroxyisobutyrate <=> (S)-Methylmalonate semialdehyde. (S)-3-Hydroxyisobutyrate + NAD+ <=> (S)-Methylmalonate semialdehyde + NADH + H+ (R05066, EC 1.1.1.31). Catalysed by 3-hydroxyisobutyrate dehydrogenase: BEN76_03280, BEN76_05325, BEN76_08965.
(S)-Methylmalonate semialdehyde => Methylmalonate. (S)-Methylmalonate semialdehyde + NAD+ + H2O <=> Methylmalonate + NADH + H+ (R03869, EC 1.2.1.3). Catalysed by aldehyde dehydrogenase (NAD+): BEN76_08970.
3-Methylcrotonyl-CoA <=> 3-Hydroxyisovaleryl-CoA. 3-Hydroxyisovaleryl-CoA <=> 3-Methylcrotonyl-CoA + H2O (R04137, EC 4.2.1.17). Catalysed by enoyl-CoA hydratase: BEN76_05340, BEN76_04705; 3-hydroxyacyl-CoA dehydrogenase / enoyl-CoA hydratase / 3-hydroxybutyryl-CoA epimerase: BEN76_00110; 3-hydroxyacyl-CoA dehydrogenase / enoyl-CoA hydratase / 3-hydroxybutyryl-CoA epimerase / enoyl-CoA isomerase: BEN76_14775.
Acetoacetate <=> Acetoacetyl-CoA. Succinyl-CoA + Acetoacetate <=> Succinate + Acetoacetyl-CoA (R00410, EC 2.8.3.5). Catalysed by 3-oxoacid CoA-transferase subunit A: BEN76_02210; 3-oxoacid CoA-transferase subunit B: BEN76_02205.
L-Valine <=> 3-Methyl-2-oxobutanoic acid. L-Valine + 2-Oxoglutarate <=> 3-Methyl-2-oxobutanoic acid + L-Glutamate (R01214, EC 2.6.1.42). Catalysed by branched-chain amino acid aminotransferase: BEN76_15900.
2-Methyl-3-oxopropanoate => Propanoyl-CoA. 2-Methyl-3-oxopropanoate + CoA + NAD+ <=> Propanoyl-CoA + CO2 + NADH + H+ (R00922, EC 1.2.1.27). Catalysed by malonate-semialdehyde dehydrogenase (acetylating) / methylmalonate-semialdehyde dehydrogenase: BEN76_05320.
L-Isoleucine <=> (S)-3-Methyl-2-oxopentanoic acid. L-Isoleucine + 2-Oxoglutarate <=> (S)-3-Methyl-2-oxopentanoic acid + L-Glutamate (R02199, EC 2.6.1.42). Catalysed by branched-chain amino acid aminotransferase: BEN76_15900.

This pathway is Valine, leucine and isoleucine degradation - Acinetobacter soli.
KEGG pathway asol00280
Class: Metabolism > Amino acid metabolism
